Nucleotide metabolism > pyrimidines
Setaria viridis, MapMan bin assignment (PLAZA 5.0)

Identifier: 6.2
Parent bin: Nucleotide metabolism
Child terms with annotated genes: Nucleotide metabolism > pyrimidines > de novo biosynthesis (14); Nucleotide metabolism > pyrimidines > salvage pathway (7); Nucleotide metabolism > pyrimidines > phosphotransfers (5); Nucleotide metabolism > pyrimidines > catabolism (10)

Nucleotide metabolism > pyrimidines > de novo biosynthesis (14):
LOC117835130, LOC117862218, LOC117850484, LOC117856936, LOC117846931, LOC117857947, LOC117857194, LOC117860917, LOC117859016, Sevir.3G128800, LOC117856938, LOC117864229, LOC117847609, Sevir.5G319401

Nucleotide metabolism > pyrimidines > salvage pathway (7):
- LOC117852794 (uracil phosphoribosyltransferase)
- LOC117849421 (uracil phosphoribosyltransferase)
- LOC117849648 (uridine kinase-like protein 3)
- LOC117863752 (uracil phosphoribosyltransferase)
- LOC117843627 (uridine/cytidine kinase UKL1, chloroplastic)
- LOC117863750 (uracil phosphoribosyltransferase)
- LOC117860500 (uridine/cytidine kinase UKL1, chloroplastic)

Nucleotide metabolism > pyrimidines > phosphotransfers (5):
- LOC117840205 (UMP-CMP kinase 4)
- LOC117851780 (UMP-CMP kinase 1)
- LOC117852366 (uncharacterized LOC117852366)
- LOC117859615 (UMP-CMP kinase 4)
- LOC117864994 (UMP-CMP kinase 2)

Nucleotide metabolism > pyrimidines > catabolism (10):
LOC117854615, LOC117836932, LOC117850521, LOC117837261, LOC117848334, LOC117837551, LOC117840224, LOC117858977, LOC117843708, LOC117835958
